Tetrahydrofolylpolyglutamate biosynthesis in Daphnia magna

Class: Cofactor biosynthesis. Proteins placed by automatic annotation (unreviewed entries).

Member: tetrahydrofolate synthase (EC 6.3.2.17). Genes: APZ42_012530 (A0A162RQH2)
  (6S)-5,6,7,8-tetrahydrofolyl-(gamma-L-Glu)(n) + L-glutamate + ATP = (6S)-5,6,7,8-tetrahydrofolyl-(gamma-L-Glu)(n+1) + ADP + phosphate + H(+) [RHEA:10580]
